Fructose and mannose metabolism - Saccharolobus sp. A20
KEGG pathway sula00051
Organism: Saccharolobus sp. A20 (Prokaryotes > Archaea > Thermoproteota > Saccharolobus)
The steps and any description are KEGG's general ones. This genome's genes are matched to them by orthology.
Class: Metabolism > Carbohydrate metabolism

[Reactions]
D-Mannose 1-phosphate => GDP-mannose. GTP + D-Mannose 1-phosphate <=> Diphosphate + GDP-mannose (R00885, EC 2.7.7.13). Catalysed by mannose-1-phosphate guanylyltransferase: BFU36_04240.
D-Fructose 1,6-bisphosphate => D-Fructose 6-phosphate. D-Fructose 1,6-bisphosphate + H2O <=> D-Fructose 6-phosphate + Orthophosphate (R00762, EC 3.1.3.11). Catalysed by fructose 1,6-bisphosphate aldolase/phosphatase: BFU36_04865.
D-Fructose 1,6-bisphosphate <=> D-Glyceraldehyde 3-phosphate. D-Fructose 1,6-bisphosphate <=> Glycerone phosphate + D-Glyceraldehyde 3-phosphate (R01068, EC 4.1.2.13). Catalysed by fructose 1,6-bisphosphate aldolase/phosphatase: BFU36_04865.
D-Glyceraldehyde 3-phosphate <=> Glycerone phosphate (R01015, EC 5.3.1.1). Catalysed by triosephosphate isomerase (TIM): BFU36_09405.
D-Fructose 1-phosphate <=> Glycerone phosphate + D-Glyceraldehyde (R02568, EC 4.1.2.13). Catalysed by fructose 1,6-bisphosphate aldolase/phosphatase: BFU36_04865.
L-Rhamnonate => 2-Dehydro-3-deoxy-L-rhamnonate. L-Rhamnonate <=> 2-Dehydro-3-deoxy-L-rhamnonate + H2O (R03774, EC 4.2.1.90). Catalysed by L-rhamnonate dehydratase: BFU36_12465.
D-Sorbitol <=> D-Fructose. D-Sorbitol + NAD+ <=> D-Fructose + NADH + H+ (R00875, EC 1.1.1.14). Catalysed by L-iditol 2-dehydrogenase: BFU36_05915, BFU36_12420.
L-Fuculose 1-phosphate => (S)-Lactaldehyde + Glycerone phosphate. L-Fuculose 1-phosphate <=> Glycerone phosphate + (S)-Lactaldehyde (R02262, EC 4.1.2.17). Catalysed by L-fuculose-phosphate aldolase: BFU36_00275.
